Fatty acid beta-oxidation in Dissoconium aciculare CBS 342.82

Class: Lipid metabolism. Proteins placed by automatic annotation (unreviewed entries).

Member: enoyl-CoA hydratase 2 (EC 4.2.1.119); (3R)-hydroxyacyl-CoA dehydrogenase (EC 1.1.1.n12). Genes: K489DRAFT_396395 (A0A6J3LXY4)
  a (3R)-3-hydroxyacyl-CoA = a (2E)-enoyl-CoA + H2O [RHEA:26526]
  a (3R)-3-hydroxyacyl-CoA + NAD(+) = a 3-oxoacyl-CoA + NADH + H(+) [RHEA:32711]
Other members. Genes: K489DRAFT_327037 (A0A6J3LTT0)
